L-serine biosynthesis in Lampropedia aestuarii

Class: Amino-acid biosynthesis. Proteins placed by automatic annotation (unreviewed entries).

Sub-pathway: L-serine from 3-phospho-D-glycerate
Step 2 of 3: phosphoserine transaminase (EC 2.6.1.52). Genes: serC (E8K88_15165, A0A4S5BKY8)
  O-phospho-L-serine + 2-oxoglutarate = 3-phosphooxypyruvate + L-glutamate [RHEA:14329]
  4-(phosphooxy)-L-threonine + 2-oxoglutarate = (R)-3-hydroxy-2-oxo-4-phosphooxybutanoate + L-glutamate [RHEA:16573]
Step 3 of 3: phosphoserine phosphatase (EC 3.1.3.3). Genes: serB (E8K88_17280, A0A4S5BMI0)
  O-phospho-L-serine + H2O = L-serine + phosphate [RHEA:21208]
  O-phospho-D-serine + H2O = D-serine + phosphate [RHEA:24873]
